Epithelial cell signaling in Helicobacter pylori infection - Marmota marmota marmota (Alpine marmot)
KEGG pathway mmma05120
Organism: Marmota marmota marmota (Alpine marmot) (Eukaryotes > Animals > Mammals > Rodents)
Derived from the reference map by orthology, which does not show that the pathway is active here.
Class: Human Diseases > Infectious disease: bacterial

Two major virulence factors of H. pylori are the vacuolating cytotoxin (VacA) and the cag type-IV secretion system (T4SS) and its translocated effector protein, cytotoxin-associated antigen A (CagA). VacA binds to lipid rafts and glycosylphosphatidylinositol-anchored proteins (GPI-APs) of the target cell membrane. After insertion into the plasma membrane, VacA channels are endocytosed and eventually reach late endosomal compartments, increasing their permeability to anions with enhancement of the electrogenic vacuolar ATPase (v-ATPase) proton pump. In the presence of weak bases, osmotically active acidotropic ions will accumulate in the endosomes. This leads to water influx and vesicle swelling, an essential step in vacuole formation. In addition, it is reported that the VacA cleavage product binds to the tyrosine phosphatase receptor zeta (Ptprz) on epithelial cells and the induced signaling leads to the phosphorylation of the G protein-coupled receptor kinase-interactor 1 (Git1) and induces ulcerogenesis in mice. The other virulence factor cag T4SS mediates the translocation of the effector protein CagA, which is subsequently phosphorylated by a Src kinase. Phosphorylated CagA interacts with the protein tyrosine phosphatase SHP-2, thus stimulating its phosphatase activity. Activated SHP-2 is able to induce MAPK signalling through Ras/Raf-dependent and -independent mechanisms. Deregulation of this pathway by CagA may lead to abnormal proliferation and movement of gastric epithelial cells.

Interactions and regulation (reference wiring, genes placed by orthology)
* Key: -> activation, -| inhibition, => induced expression, =| repressed expression, --- binding, -+- dissociation, ..> indirect effect, -/- lost interaction, ... state change.
* F11r group (F11r, Jam2, Jam3, Igsf5) --- Tjp1
* Adam17 -> Hbegf
* Hbegf -> Egfr
* Cxcl8/125611315 [IL8] -> Cxcr1/Cxcr2
* Cxcr1/Cxcr2 ..> Adam10
* Adam10 -> Hbegf
* Csk -| Lyn
* Pak1 -> Map3k14
* Pak1 ..> Map2k4 (phosphorylation)
* Map3k14 -> the complex of Chuk + Ikbkg + Ikbkb (phosphorylation)
* Map2k4 -> Mapk8 group (Mapk8, Mapk10, Mapk9, 107144171 [JNK]) (phosphorylation)
* Mapk8 group -> Jun
* Jun => Cxcl8/125611315 [IL8]; 107158780 [CXCL1_2_3]/107158783 [CXCL1_2_3]
* Chuk phosphorylates Nfkbia
* Nfkbia -+- Nfkb1/Rela
* Nfkb1/Rela => Ccl5; 107158780 [CXCL1_2_3]/107158783 [CXCL1_2_3]; Cxcl8/125611315 [IL8]
* Ikbkb phosphorylates Nfkbia
* Mapk14 group (Mapk14, Mapk13, 107134469 [P38], 107134485 [P38], 107160230 [P38]) => Cxcl8/125611315 [IL8]; 107158780 [CXCL1_2_3]/107158783 [CXCL1_2_3]
* Ptprz1 ..> Git1 (phosphorylation)
* Nod1 ..> Nfkb1/Rela
* Atp6v1h group (Atp6v1h, Atp6v1a, Atp6v0d2, Atp6v0d1, Atp6v1b1, Atp6v1b2, Atp6v1c2, Atp6v1c1, Atp6v1d, Atp6v1e2, Atp6v1e1, Atp6v1f, Atp6v1g3, Atp6v1g2, Atp6v0e2, Atp6v0a4, Atp6v0a1, Atp6v0a2, Tcirg1, Atp6v0b, 107144362 [ATPeV0C]) is linked to H+ (relation type not given)

Genes
* Plcg1 (107138082): 1-phosphatidylinositol 4,5-bisphosphate phosphodiesterase gamma-1 [K01116; EC 3.1.4.11]
* Atp6v1h (107142388): V-type H+-transporting ATPase subunit H [K02144]
* Atp6v1a (107136306): V-type proton ATPase catalytic subunit A [K02145; EC 7.1.2.2]
* Atp6v0d2 (107142302): V-type H+-transporting ATPase subunit d [K02146]
* Atp6v0d1 (107150988): V-type H+-transporting ATPase subunit d [K02146]
* Atp6v1b1 (107137189): V-type H+-transporting ATPase subunit B [K02147]
* Atp6v1b2 (107153951): V-type H+-transporting ATPase subunit B [K02147]
* Atp6v1c2 (107137500): V-type H+-transporting ATPase subunit C [K02148]
* Atp6v1c1 (107142846): V-type H+-transporting ATPase subunit C [K02148]
* Atp6v1d (107146239): V-type H+-transporting ATPase subunit D [K02149]
* Atp6v1e2 (107137117): V-type H+-transporting ATPase subunit E [K02150]
* Atp6v1e1 (107155035): V-type H+-transporting ATPase subunit E [K02150]
* Atp6v1f (107144534): V-type H+-transporting ATPase subunit F [K02151]
* Atp6v1g3 (107140382): V-type H+-transporting ATPase subunit G [K02152]
* Atp6v1g2 (107143712): V-type H+-transporting ATPase subunit G [K02152]
* Atp6v0e2 (107148959): V-type H+-transporting ATPase subunit e [K02153]
* Atp6v0a4 (107149017): V-type H+-transporting ATPase subunit a [K02154]
* Atp6v0a1 (107150568): V-type H+-transporting ATPase subunit a [K02154]
* Atp6v0a2 (107156341): V-type H+-transporting ATPase subunit a [K02154]
* Tcirg1 (107157017): V-type H+-transporting ATPase subunit a [K02154]
* 107144362: V-type H+-transporting ATPase 16kDa proteolipid subunit [K02155]
* Casp3 (107142678): caspase-3 isoform X1 [K02187; EC 3.4.22.56]
* 107158031: caspase-3-like [K02187; EC 3.4.22.56]
* Nfkb1 (107141352): nuclear factor NF-kappa-B p105 subunit isoform X1 [K02580]
* Atp6v0b (107141852): V-type H+-transporting ATPase 21kDa proteolipid subunit [K03661]
* Cxcr1 (107138687): C-X-C chemokine receptor type 1 [K04175]
* Egfr (107146095): epidermal growth factor receptor isoform X1 [K04361; EC 2.7.10.1]
* Rac1 (107155970): ras-related C3 botulinum toxin substrate 1 isoform X2 [K04392]
* Cdc42 (107142153): cell division control protein 42 homolog isoform X2 [K04393]
* Pak1 (107156771): serine/threonine-protein kinase PAK 1 [K04409; EC 2.7.11.1]
* Map2k4 (107158053): dual specificity mitogen-activated protein kinase kinase 4 [K04430; EC 2.7.12.2]
* 107144171: LOW QUALITY PROTEIN: mitogen-activated protein kinase 8-like [K04440; EC 2.7.11.24]
* Mapk8 (107153372): mitogen-activated protein kinase 8 isoform X1 [K04440; EC 2.7.11.24]
* Mapk10 (107153644): mitogen-activated protein kinase 10 isoform X1 [K04440; EC 2.7.11.24]
* Mapk9 (107159793): mitogen-activated protein kinase 9 isoform X1 [K04440; EC 2.7.11.24]
* 107134469: mitogen-activated protein kinase 12 isoform X1 [K04441; EC 2.7.11.24]
* 107134485: mitogen-activated protein kinase 11 [K04441; EC 2.7.11.24]
* Mapk14 (107143838): mitogen-activated protein kinase 14 isoform X1 [K04441; EC 2.7.11.24]
* Mapk13 (107143841): mitogen-activated protein kinase 13 isoform X3 [K04441; EC 2.7.11.24]
* 107160230: mitogen-activated protein kinase 12-like isoform X1 [K04441; EC 2.7.11.24]
* Jun (107141712): transcription factor Jun [K04448]
* Map3k14 (107150497): mitogen-activated protein kinase kinase kinase 14 isoform X1 [K04466; EC 2.7.11.25]
* Chuk (107149793): inhibitor of nuclear factor kappa-B kinase subunit alpha isoform X1 [K04467; EC 2.7.11.10]
* Nfkbia (107143750): NF-kappa-B inhibitor alpha [K04734]
* Rela (107156942): transcription factor p65 [K04735]
* Cxcr2 (107138685): C-X-C chemokine receptor type 2 [K05050]
* Met (107144489): hepatocyte growth factor receptor isoform X1 [K05099; EC 2.7.10.1]
* 107158780: uncharacterized protein LOC107158780 isoform X1 [K05505]
* 107158783: growth-regulated protein homolog gamma isoform X1 [K05505]
* Tjp1 (107148479): tight junction protein ZO-1 isoform X3 [K05701]
* Csk (107137943): tyrosine-protein kinase CSK [K05728; EC 2.7.10.4]
* Git1 (107155234): ARF GTPase-activating protein GIT1 isoform X2 [K05737]
* Lyn (107142398): tyrosine-protein kinase Lyn isoform X1 [K05854; EC 2.7.10.2]
* Plcg2 (107150868): 1-phosphatidylinositol 4,5-bisphosphate phosphodiesterase gamma-2 isoform X2 [K05859; EC 3.1.4.11]
* Adam17 (107137509): disintegrin and metalloproteinase domain-containing protein 17 isoform X1 [K06059; EC 3.4.24.86]
* F11r (107147487): junctional adhesion molecule A [K06089]
* Adam10 (107137608): disintegrin and metalloproteinase domain-containing protein 10 isoform X1 [K06704; EC 3.4.24.81]
* Jam2 (107136114): junctional adhesion molecule B [K06735]
* Jam3 (107153555): junctional adhesion molecule C isoform X1 [K06785]
* Igsf5 (107136488): immunoglobulin superfamily member 5 isoform X1 [K06786]
* Ikbkb (107159633): inhibitor of nuclear factor kappa-B kinase subunit beta isoform X1 [K07209; EC 2.7.11.10]
* Ikbkg (107160284): NF-kappa-B essential modulator isoform X3 [K07210]
* 107136763: tyrosine-protein phosphatase non-receptor type 11 [K07293; EC 3.1.3.48]
* Ptpn11 (107158652): tyrosine-protein phosphatase non-receptor type 11 isoform X2 [K07293; EC 3.1.3.48]
* Ptprz1 (107144498): receptor-type tyrosine-protein phosphatase zeta isoform X1 [K08114; EC 3.1.3.48]
* Hbegf (107141643): heparin-binding EGF-like growth factor [K08523]
* Nod1 (107146143): nucleotide-binding oligomerization domain-containing protein 1 [K08727]
* Cxcl8 (107158812): interleukin-8 [K10030]
* 125611315: C-X-C motif chemokine 15-like [K10030]
* Ccl5 (107150338): C-C motif chemokine 5 [K12499]
